# Lipid metabolism > lipid degradation > fatty acid degradation > glyoxylate cycle > acetate-malate shunt

Organism: Panicum hallii
Source: MapMan bin assignment (PLAZA 5.0)

Lipid metabolism > lipid degradation > fatty acid degradation > glyoxylate cycle > acetate-malate shunt > peroxisomal acetyl-CoA synthetase (ACN/BZU) (2):
Pahal.9G493300, Pahal.9G493200

Identifier: 5.7.3.6.6
Parent bin: Lipid metabolism > lipid degradation > fatty acid degradation > glyoxylate cycle
Child terms with annotated genes: Lipid metabolism > lipid degradation > fatty acid degradation > glyoxylate cycle > acetate-malate shunt > peroxisomal acetyl-CoA synthetase (ACN/BZU) (2)
